Organism: Acer truncatum
Source: MapMan bin assignment (PLAZA 5.0)

Genes assigned to this bin (1):
- Atru.chr4.452

MapMan bin: RNA processing > RNA modification > acetylation > tRNA/rRNA cytidine acetyltransferase
Identifier: 16.5.9.1
Parent bin: RNA processing > RNA modification > acetylation
